Lipopolysaccharide Biosynthesis / Recycling in Kosakonia cowanii 888 76
Subsystem of EMBL GEMs Kosakonia cowanii 888 76, a genome-scale metabolic model of Kosakonia cowanii 888 76. It holds 61 reactions and 57 genes.
The model file names no subsystems; reactions are grouped by the subsystem or pathway that their identifiers have in BiGG, VMH, KEGG or MetaCyc, so a group may be only a fragment of its pathway.

1. Enterobacterial common antigen transferase (flippase, cytoplasm to periplasm)
   Undecaprenyl-diphospho N-acetylglucosamine-N-acetylmannosaminuronate-N-acetamido-4,6-dideoxy-D-galactose [cytosol] -> Undecaprenyl-diphospho N-acetylglucosamine-N-acetylmannosaminuronate-N-acetamido-4,6-dideoxy-D-galactose [periplasm]
   Genes: WP_076770123.1 or WP_076770427.1

2. Enterobacterial common antigen polymerase (periplasm)
   2 Undecaprenyl-diphospho N-acetylglucosamine-N-acetylmannosaminuronate-N-acetamido-4,6-dideoxy-D-galactose -> (enterobacterial common antigen)x2 undecaprenyl-diphosphate + H+ + Undecaprenyl diphosphate  (periplasm)
   Genes: WP_054803678.1 and WP_054803680.1

3. Enterobacterial common antigen polymerase (periplasm)
   (enterobacterial common antigen)x2 undecaprenyl-diphosphate + Undecaprenyl-diphospho N-acetylglucosamine-N-acetylmannosaminuronate-N-acetamido-4,6-dideoxy-D-galactose -> (enterobacterial common antigen)x3 undecaprenyl-diphosphate + H+ + Undecaprenyl diphosphate  (periplasm)
   Genes: WP_054803678.1 and WP_054803680.1

4. Enterobacterial common antigen polymerase (periplasm)
   (enterobacterial common antigen)x3 undecaprenyl-diphosphate + Undecaprenyl-diphospho N-acetylglucosamine-N-acetylmannosaminuronate-N-acetamido-4,6-dideoxy-D-galactose -> (enterobacterial common antigen)x4 undecaprenyl-diphosphate + H+ + Undecaprenyl diphosphate  (periplasm)
   Genes: WP_054803678.1 and WP_054803680.1

5. Enterobacterial common antigen (x4) O-antigen ligase (periplasm)
   Core oligosaccharide lipid A + (enterobacterial common antigen)x4 undecaprenyl-diphosphate -> (enterobacterial common antigen)x4 core oligosaccharide lipid A + H+ + Undecaprenyl diphosphate  (periplasm)
   Genes: WP_054802707.1

6. Enterobacterial common antigen (x4) core oligosaccharide lipid A transport via ABC system (periplasm to extracellular)
   ATP [cytosol] + H2O [cytosol] + (enterobacterial common antigen)x4 core oligosaccharide lipid A [periplasm] -> ADP [cytosol] + H+ [cytosol] + Phosphate [cytosol] + (enterobacterial common antigen)x4 core oligosaccharide lipid A [extracellular space]
   Genes: WP_042713870.1 and lptC [WP_042713872_1] and lptG [WP_054804010_1] and WP_054804011.1 and lptB [WP_076769257_1]

7. Lipid A core kinase (periplasm)
   Core oligosaccharide lipid A + Undecaprenyl diphosphate -> Core oligosaccharide lipid A diphosphate + Undecaprenyl phosphate  (periplasm)
   Genes: WP_076770169.1

8. Core oligosaccharide lipid A diphosphate transport via ABC system (periplasm to extracellular)
   ATP [cytosol] + H2O [cytosol] + Core oligosaccharide lipid A diphosphate [periplasm] -> ADP [cytosol] + H+ [cytosol] + Phosphate [cytosol] + Core oligosaccharide lipid A diphosphate [extracellular space]
   Genes: WP_042713870.1 and lptC [WP_042713872_1] and lptG [WP_054804010_1] and WP_054804011.1 and lptB [WP_076769257_1]

9. Undecaprenyl phosphate transport (cytoplasm to periplasm)
   Undecaprenyl phosphate [periplasm] -> Undecaprenyl phosphate [cytosol]

10. Undecaprenyl phosphate-L-Ara4FN transferase
   Undecaprenyl phosphate + Uridine 5''-diphospho-{beta}-4-deoxy-4-formamido-L-arabinose -> Undecaprenyl phosphate-4-amino-4-formyl-L-arabinose + UDP  (cytosol)
   Genes: WP_054802652.1 or WP_054804312.1

11. Undecaprenyl phosphate-L-Ara4FN formylase
   H2O + Undecaprenyl phosphate-4-amino-4-formyl-L-arabinose -> Formate + Undecaprenyl phosphate-4-amino-4-deoxy-L-arabinose  (cytosol)
   Genes: WP_076769380.1

12. Transport (cytoplasm to periplasm)
   Undecaprenyl phosphate-4-amino-4-deoxy-L-arabinose [cytosol] -> Undecaprenyl phosphate-4-amino-4-deoxy-L-arabinose [periplasm]
   Genes: arnE [WP_042713190_1] and WP_054802649.1

13. 4-amino-4-deoxy-L-arabinotransferase (LPS lipid A modification, periplasmic face of membrane))
   Core oligosaccharide lipid A + Undecaprenyl phosphate-4-amino-4-deoxy-L-arabinose -> 4-Amino-4-deoxy-L-arabinose modified core oligosaccharide lipid A + Undecaprenyl phosphate  (periplasm)
   Genes: WP_054802650.1

14. Arabinose modified core oligosaccharide lipid A transport via ABC system (periplasm to extracellular)
   ATP [cytosol] + H2O [cytosol] + 4-Amino-4-deoxy-L-arabinose modified core oligosaccharide lipid A [periplasm] -> ADP [cytosol] + H+ [cytosol] + Phosphate [cytosol] + 4-Amino-4-deoxy-L-arabinose modified core oligosaccharide lipid A [extracellular space]
   Genes: WP_042713870.1 and lptC [WP_042713872_1] and lptG [WP_054804010_1] and WP_054804011.1 and lptB [WP_076769257_1]

15. KDO(2)-lipid IV A transport via ABC system (periplasm to extracellular)
   ATP [cytosol] + H2O [cytosol] + KDO(2)-lipid IV(A) [periplasm] -> ADP [cytosol] + H+ [cytosol] + Phosphate [cytosol] + KDO(2)-lipid IV(A) [extracellular space]
   Genes: WP_042713870.1 and lptC [WP_042713872_1] and lptG [WP_054804010_1] and WP_054804011.1 and lptB [WP_076769257_1]

16. 3-deoxy -D-manno-octulosonic -acid 8-phosphate synthase, EC 2.5.1.55
   D-Arabinose 5-phosphate + H2O + Phosphoenolpyruvate -> 3-Deoxy-D-manno-octulosonate 8-phosphate + Phosphate  (cytosol)
   Genes: kdsA [WP_076769943_1]

17. 3-deoxy-manno-octulosonate-8-phosphatase, EC 3.1.3.45
   H2O + 3-Deoxy-D-manno-octulosonate 8-phosphate -> 3-Deoxy-D-manno-2-octulosonate + Phosphate  (cytosol)
   Genes: WP_076769256.1

18. 3-deoxy-manno-octulosonate cytidylyltransferase, EC 2.7.7.38
   CTP + 3-Deoxy-D-manno-2-octulosonate -> CMP-3-deoxy-D-manno-octulosonate + Diphosphate  (cytosol)
   Genes: WP_054803094.1

19. 3-deoxy-D-manno-octulosonic acid transferase, EC 2.4.99.12
   CMP-3-deoxy-D-manno-octulosonate + 2,3,2'3'-Tetrakis(beta-hydroxymyristoyl)-D-glucosaminyl-1,6-beta-D-glucosamine 1,4'-bisphosphate -> CMP + H+ + KDO-lipid IV(A)  (cytosol)
   Genes: waaA [WP_054802713_1]

20. 3-deoxy-D-manno-octulosonic acid transferase, EC 2.4.99.13
   CMP-3-deoxy-D-manno-octulosonate + KDO-lipid IV(A) -> CMP + H+ + KDO(2)-lipid IV(A)  (cytosol)
   Genes: waaA [WP_054802713_1]

21. Endotoxin Synthesis (lauroyl transferase), EC 2.3.1.241
   Dodecanoyl-ACP (n-C12:0ACP) + KDO(2)-lipid IV(A) -> Acyl carrier protein + KDO(2)-lipid IV(A) with laurate  (cytosol)
   Genes: WP_076769676.1

22. UDP-N-acetylglucosamine acyltransferase, EC 2.3.1.129
   (R)-3-Hydroxytetradecanoyl-[acyl-carrier protein] + UDP-N-acetyl-D-glucosamine <-> Acyl carrier protein + UDP-3-O-(3-hydroxytetradecanoyl)-N-acetylglucosamine  (cytosol)
   Genes: lpxA [WP_054802825_1] or (acpP [WP_000103754_1] and lpxA [WP_054802825_1])

23. UDP-3-O-acetylglucosamine deacetylase, EC 3.5.1.108
   H2O + UDP-3-O-(3-hydroxytetradecanoyl)-N-acetylglucosamine -> Acetate + UDP-3-O-(3-hydroxytetradecanoyl)-D-glucosamine  (cytosol)
   Genes: lpxC [WP_023480366_1]

24. UDP-3-O-(3-hydroxymyristoyl)glucosamine acyltransferase, EC 2.3.1.191
   (R)-3-Hydroxytetradecanoyl-[acyl-carrier protein] + UDP-3-O-(3-hydroxytetradecanoyl)-D-glucosamine -> Acyl carrier protein + H+ + UDP-2,3-bis(3-hydroxytetradecanoyl)glucosamine  (cytosol)
   Genes: lpxD [WP_034813316_1]

25. Lipid A disaccaride synthase, EC 2.4.1.182
   2,3-Bis(3-hydroxytetradecanoyl)-beta-D-glucosaminyl 1-phosphate + UDP-2,3-bis(3-hydroxytetradecanoyl)glucosamine -> H+ + Lipid A Disaccharide + UDP  (cytosol)
   Genes: WP_076768869.1

26. Tetraacyldisaccharide 4'kinase, EC 2.7.1.130
   ATP + Lipid A Disaccharide -> ADP + H+ + 2,3,2'3'-Tetrakis(beta-hydroxymyristoyl)-D-glucosaminyl-1,6-beta-D-glucosamine 1,4'-bisphosphate  (cytosol)
   Genes: WP_054803091.1

27. UDP-sugar hydrolase, EC 3.6.1.54
   H2O + UDP-2,3-bis(3-hydroxytetradecanoyl)glucosamine -> 2 H+ + 2,3-Bis(3-hydroxytetradecanoyl)-beta-D-glucosaminyl 1-phosphate + UMP  (cytosol)
   Genes: WP_076769503.1 or WP_076769511.1

28. Endotoxin Synthesis (myristoyl transferase), EC 2.3.1.243
   KDO(2)-lipid IV(A) with laurate + Myristoyl-ACP (n-C14:0ACP) -> Acyl carrier protein + KDO(2)-lipid (A)  (cytosol)
   Genes: WP_054803271.1

29. Heptosyltransferase I (LPS core synthesis), EC 2.4
   ADP-L-glycero-D-manno-heptose + KDO(2)-lipid (A) -> ADP + H+ + Heptosyl-kdo2-lipidA  (cytosol)
   Genes: WP_076769323.1

30. Heptosyltransferase II (LPS core synthesis), EC 2
   ADP-L-glycero-D-manno-heptose + Heptosyl-kdo2-lipidA -> ADP + H+ + Heptosyl-heptosyl-kdo2-lipidA  (cytosol)
   Genes: rfaF [WP_042718688_1]

31. LPS heptose kinase I (LPS core synthesis)
   ATP + Heptosyl-heptosyl-kdo2-lipidA -> ADP + H+ + Phospho-heptosyl-heptosyl-kdo2-lipidA  (cytosol)
   Genes: WP_054802711.1

32. Heptosyltransferase III (LPS core synthesis)
   ADP-L-glycero-D-manno-heptose + Phospho-heptosyl-heptosyl-kdo2-lipidA -> ADP + H+ + Heptosyl-phospho-heptosyl-heptosyl-kdo2-lipidA  (cytosol)
   Genes: WP_076769317.1

33. LPS heptose kinase II (LPS core synthesis)
   ATP + Heptosyl-phospho-heptosyl-heptosyl-kdo2-lipidA -> ADP + H+ + Phospho-heptosyl-phospho-heptosyl-heptosyl-kdo2-lipidA  (cytosol)
   Genes: WP_076769320.1

34. 3-deoxy-D-manno-octulosonic acid transferase III (LPS core biosynthesis)
   CMP-3-deoxy-D-manno-octulosonate + Phospho-heptosyl-phospho-heptosyl-heptosyl-kdo2-lipidA -> CMP + H+ + Kdo-phospho-heptosyl-phospho-heptosyl-heptosyl-kdo2-lipidA  (cytosol)
   Genes: WP_076769321.1

35. Rhamnosyltransferase I (LPS core biosynthesis)
   DTDP-L-rhamnose + Kdo-phospho-heptosyl-phospho-heptosyl-heptosyl-kdo2-lipidA -> DTDP + H+ + Inner core oligosaccharide lipid A (E coli)  (cytosol)

36. Glucosyltransferase I (LPS core synthesis)
   Inner core oligosaccharide lipid A (E coli) + UDPglucose -> Glucosyl-inner core oligosaccharide lipid A + H+ + UDP  (cytosol)
   Genes: WP_054802712.1

37. Galactosyltransferase I (LPS core synthesis)
   Glucosyl-inner core oligosaccharide lipid A + UDPglucose -> Galactosyl-glucosyl-inner core oligosaccharide lipid A + H+ + UDP  (cytosol)
   Genes: WP_076769318.1

38. Glucosyltransferase II (LPS core synthesis)
   Galactosyl-glucosyl-inner core oligosaccharide lipid A + UDPglucose -> Glucosyl-galactosyl-glucosyl-inner core oligosaccharide lipid A + H+ + UDP  (cytosol)
   Genes: WP_054802710.1

39. Glucosyltransferase III (LPS core synthesis)
   Glucosyl-galactosyl-glucosyl-inner core oligosaccharide lipid A + UDPglucose -> Glucosyl-glucosyl-galactosyl-glucosyl-inner core oligosaccharide lipid A + H+ + UDP  (cytosol)
   Genes: WP_076769319.1

40. Heptosyltransferase IV (LPS core synthesis), EC 2.4.1.56
   ADP-L-glycero-D-manno-heptose + Glucosyl-glucosyl-galactosyl-glucosyl-inner core oligosaccharide lipid A -> ADP + Core oligosaccharide lipid A + H+  (cytosol)
   Genes: WP_076769322.1

41. Core oligosaccharide lipid A transport via ABC system (periplasm)
   ATP [cytosol] + Core oligosaccharide lipid A [cytosol] + H2O [cytosol] -> ADP [cytosol] + H+ [cytosol] + Phosphate [cytosol] + Core oligosaccharide lipid A [periplasm]
   Genes: WP_054803090.1

42. Core oligosaccharide lipid A transport via ABC system (periplasm to extracellular)
   ATP [cytosol] + H2O [cytosol] + Core oligosaccharide lipid A [periplasm] -> ADP [cytosol] + H+ [cytosol] + Phosphate [cytosol] + Core oligosaccharide lipid A [extracellular space]
   Genes: WP_042713870.1 and lptC [WP_042713872_1] and lptG [WP_054804010_1] and WP_054804011.1 and lptB [WP_076769257_1]

43. Core oligosaccharide lipid A:hexadecanoate transferase (n-C16:0) (extracellular membrane)
   Core oligosaccharide lipid A + H+ + Hexadecanoate (n-C16:0) -> H2O + Hepta-acylated core oligosaccharide lipid A (E. coli)  (extracellular space)
   Genes: pagP [WP_076769543_1]

44. Lipid A transport via ABC system (periplasm)
   ATP [cytosol] + H2O [cytosol] + KDO(2)-lipid (A) [cytosol] -> ADP [cytosol] + H+ [cytosol] + Phosphate [cytosol] + KDO(2)-lipid (A) [periplasm]
   Genes: WP_054803090.1 or WP_054804469.1

45. Lipid A transport via ABC system (periplasm to extracellular)
   ATP [cytosol] + H2O [cytosol] + KDO(2)-lipid (A) [periplasm] -> ADP [cytosol] + H+ [cytosol] + Phosphate [cytosol] + KDO(2)-lipid (A) [extracellular space]
   Genes: WP_042713870.1 and lptC [WP_042713872_1] and lptG [WP_054804010_1] and WP_054804011.1 and lptB [WP_076769257_1]

46. Lipid A:hexadecanoate transferase (n-C16:0) (extracellular membrane)
   H+ + Hexadecanoate (n-C16:0) + KDO(2)-lipid (A) -> H2O + Hepta-acylated KDO(2)-lipid (A)  (extracellular space)
   Genes: pagP [WP_076769543_1]

47. Phosphoethanolamine transferase (c-C16:1)
   KDO(2)-lipid (A) + Phosphatidylethanolamine (dihexadec-9enoyl, n-C16:1) -> 1,2-Diacyl-sn-glycerol (dihexadec-9-enoyl, n-C16:1) + Phosphoethanolamine KDO(2)-lipid (A)  (periplasm)
   Genes: WP_054802689.1

48. Phosphoethanolamine lipid A transport via ABC system (periplasm to extracellular)
   ATP [cytosol] + H2O [cytosol] + Phosphoethanolamine KDO(2)-lipid (A) [periplasm] -> ADP [cytosol] + H+ [cytosol] + Phosphate [cytosol] + Phosphoethanolamine KDO(2)-lipid (A) [extracellular space]
   Genes: WP_042713870.1 and lptC [WP_042713872_1] and lptG [WP_054804010_1] and WP_054804011.1 and lptB [WP_076769257_1]

49. Phosphoethanolamine transferase (c-C16:1)
   KDO(2)-lipid (A) + Phosphatidylethanolamine (dioctadec-11-enoyl, n-C18:1) -> 1,2-Diacyl-sn-glycerol (dioctadec-11-enoyl, n-C18:1) + Phosphoethanolamine KDO(2)-lipid (A)  (periplasm)
   Genes: WP_054802689.1

50. Endotoxin Synthesis (palmitoleoyl ACP)
   Cis-hexadec-9-enoyl-[acyl-carrier protein] (n-C16:1) + KDO(2)-lipid IV(A) -> Acyl carrier protein + KDO(2)-lipid IV(A) with palmitoleoyl  (cytosol)
   Genes: WP_076769760.1

51. Endotoxin Synthesis (myristoyl transferase)
   KDO(2)-lipid IV(A) with palmitoleoyl + Myristoyl-ACP (n-C14:0ACP) -> Acyl carrier protein + Cold adapted KDO(2)-lipid (A)  (cytosol)
   Genes: WP_054803271.1

52. Lipid (cold) A transport via ABC system (periplasm)
   ATP [cytosol] + H2O [cytosol] + Cold adapted KDO(2)-lipid (A) [cytosol] -> ADP [cytosol] + H+ [cytosol] + Phosphate [cytosol] + Cold adapted KDO(2)-lipid (A) [periplasm]
   Genes: WP_054803090.1

53. Cold lipid A transport via ABC system (periplasm to extracellular)
   ATP [cytosol] + H2O [cytosol] + Cold adapted KDO(2)-lipid (A) [periplasm] -> ADP [cytosol] + H+ [cytosol] + Phosphate [cytosol] + Cold adapted KDO(2)-lipid (A) [extracellular space]
   Genes: WP_042713870.1 and lptC [WP_042713872_1] and lptG [WP_054804010_1] and WP_054804011.1 and lptB [WP_076769257_1]

54. Sedoheptulose 7-phosphate isomerase, EC 5.3.1.28
   Sedoheptulose 7-phosphate -> D-Glycero-D-manno-heptose 7-phosphate  (cytosol)
   Genes: lpcA [WP_023479022_1] or diaA [WP_023481027_1] or ODS25_RS05520 [WP_023481181_1]

55. D-glycero-D-manno-heptose 7-phosphate kinase
   ATP + D-Glycero-D-manno-heptose 7-phosphate -> ADP + D-Glycero-D-manno-heptose 1,7-bisphosphate + H+  (cytosol)
   Genes: WP_054803011.1 or WP_054803013.1

56. D-glycero-D-manno-heptose 1,7-bisphosphate phosphatase
   D-Glycero-D-manno-heptose 1,7-bisphosphate + H2O -> D-Glycero-D-manno-heptose 1-phosphate + Phosphate  (cytosol)
   Genes: gmhB [WP_076768864_1]

57. D-glycero-D-manno-hepose 1-phosphate adenyltransferase, EC 2.7.7.70
   ATP + D-Glycero-D-manno-heptose 1-phosphate + H+ -> ADP-D-glycero-D-manno-heptose + Diphosphate  (cytosol)
   Genes: WP_054803011.1 or WP_054803013.1

58. ADP-D-glycero-D-manno-heptose epimerase, EC 5.1.3.20
   ADP-D-glycero-D-manno-heptose -> ADP-L-glycero-D-manno-heptose  (cytosol)
   Genes: WP_076769324.1

59. UDP-glucuronate C-4'' decarboxylase, EC 1.1.1.305
   NAD+ + UDP-D-glucuronate -> CO2 + NADH + UDP-4-keto-pyranose  (cytosol)
   Genes: WP_076769379.1

60. UDP-4''-ketopentose:UDP-4-amino-4-deoxy-L-arabinose aminotransferase, EC 2.6.1.87
   L-Glutamate + UDP-4-keto-pyranose <-> 2-Oxoglutarate + Uridine 5''-diphospho-{beta}-4-deoxy-4-amino-L-arabinose  (cytosol)
   Genes: WP_076769378.1 or WP_076770084.1

61. UDP-L-Ara4N formyltransferase, EC 2.1.2.13
   10-Formyltetrahydrofolate + Uridine 5''-diphospho-{beta}-4-deoxy-4-amino-L-arabinose -> H+ + 5,6,7,8-Tetrahydrofolate + Uridine 5''-diphospho-{beta}-4-deoxy-4-formamido-L-arabinose  (cytosol)
   Genes: WP_076769379.1